A KEGG organism pathway
Organism: Paenibacillus roseipurpureus (Prokaryotes > Bacteria > Bacilli > Paenibacillus)
Projected from a reference pathway through KEGG orthologs, so not all of it need apply to this organism.

[Genes]
  MJB10_14690: prepilin-type N-terminal cleavage/methylation domain-containing protein [K02456]
  secD (MJB10_07195): (GenBank) protein translocase subunit SecD [K12257]
  secE (MJB10_25045): (GenBank) preprotein translocase subunit SecE [K03073]
  secG (MJB10_01425): (GenBank) preprotein translocase subunit SecG [K03075]
  secY (MJB10_24870): (GenBank) preprotein translocase subunit SecY [K03076]
  yajC (MJB10_07160): (GenBank) preprotein translocase subunit YajC [K03210]
  yidC (MJB10_26610): (GenBank) membrane protein insertase YidC [K03217]
  secA (MJB10_00620): (GenBank) preprotein translocase subunit SecA [K03070; EC 7.4.2.8]
  ftsY (MJB10_11160): (GenBank) signal recognition particle-docking protein FtsY [K03110]
  ffh (MJB10_11170): (GenBank) signal recognition particle protein [K03106; EC 3.6.5.4]
  tatA (MJB10_13255): (GenBank) twin-arginine translocase TatA/TatE family subunit [K03116]
  MJB10_19065: twin-arginine translocase TatA/TatE family subunit [K03116]
  tatC (MJB10_13250): (GenBank) twin-arginine translocase subunit TatC [K03118]
  tatC (MJB10_22810): (GenBank) twin-arginine translocase subunit TatC [K03118]

The pathway described above: Bacterial secretion system - Paenibacillus roseipurpureus
KEGG pathway proo03070
Class: Environmental Information Processing > Membrane transport
